Organism: Lonicera japonica
Source: MapMan bin assignment (PLAZA 5.0)

Genes assigned to this bin (2):
- Lj3A633T10
- Lj3A633T9

MapMan bin: External stimuli response > temperature > heat response > monogalactosyldiacylglycerol lipase (HIL1)
Identifier: 26.4.2.2
Parent bin: External stimuli response > temperature > heat response
